Transport, Outer Membrane in Cupriavidus basilensis 4G11
Subsystem of EMBL GEMs Cupriavidus basilensis 4G11, a genome-scale metabolic model of Cupriavidus basilensis 4G11. It holds 27 reactions and 10 genes.
The model file names no subsystems; reactions are grouped by the subsystem or pathway that their identifiers have in BiGG, VMH, KEGG or MetaCyc, so a group may be only a fragment of its pathway.

1. Ketogluconate transport via diffusion  extracellular to periplasm
   2-Dehydro-D-gluconate [extracellular space] ⇌ 2-Dehydro-D-gluconate [periplasm]

2. 3,4DHBZt2
   3,4-Dihydroxybenzoate [extracellular space] ⇌ 3,4-Dihydroxybenzoate [periplasm]
   Genes: WP_043355063.1

3. 3-methylbutanoic acid transport via diffusion (extracellular to periplasm)
   3-Methylbutanoic acid [extracellular space] ⇌ 3-Methylbutanoic acid [periplasm]
   Genes: WP_043353027.1 or WP_052494874.1

4. 3OXOADPt LPAREN ex RPAREN
   3-Oxoadipate [extracellular space] ⇌ 3-Oxoadipate [periplasm]

5. 4-hydroxybenzaldehyde transport via diffusion (extracellular to periplasm)
   4-Hydroxybenzaldehyde [extracellular space] ⇌ 4-Hydroxybenzaldehyde [periplasm]
   Genes: WP_043353027.1 or WP_052494874.1

6. 4-Hydroxybenzoate transport (extracellular)
   4-Hydroxybenzoate [extracellular space] ⇌ 4-Hydroxybenzoate [periplasm]
   Genes: WP_043353027.1 or WP_052494874.1

7. N-acetylneuraminate transport via diffusion (extracellular to periplasm)
   N-Acetylneuraminate [extracellular space] ⇌ N-Acetylneuraminate [periplasm]
   Genes: WP_043353205.1

8. Adenosine transport via diffusion (extracellular to periplasm)
   Adenosine [extracellular space] ⇌ Adenosine [periplasm]

9. Arsenate transporter (extracellular to periplasm)
   Arsenate [extracellular space] ⇌ Arsenate [periplasm]
   Genes: WP_043353027.1 or WP_052494874.1

10. Butanol transport via diffusion (extracellular to periplasm)
   Butanol [extracellular space] ⇌ Butanol [periplasm]
   Genes: WP_043353027.1 or WP_052494874.1

11. Benzoate transport via diffusion (extracellular to periplasm)
   Benzoate [extracellular space] ⇌ Benzoate [periplasm]
   Genes: WP_043353027.1 or WP_052494874.1

12. CHOLS LPAREN ex RPAREN
   Choline sulfate [extracellular space] ⇌ Choline sulfate [periplasm]
   Genes: WP_043351371.1

13. Cromate transport via diffusion (extracellular to periplasm)
   Chromate [extracellular space] ⇌ Chromate [periplasm]
   Genes: WP_043353027.1 or WP_052494874.1

14. Fe-enterobactin transport via ton system (extracellular)
   Fe-enterobactin [extracellular space] + H+ [periplasm] → H+ [cytosol] + Fe-enterobactin [periplasm]

15. Guanine transport via diffusion (extracellular to periplasm)
   Guanine [extracellular space] ⇌ Guanine [periplasm]
   Genes: WP_043353027.1 or WP_052494874.1

16. 4-hydroxyphenylacetate transport via diffusion (extracellular to periplasm)
   4-Hydroxyphenylacetate [extracellular space] ⇌ 4-Hydroxyphenylacetate [periplasm]

17. KDO(2)-lipid IV A transport via vector (periplasm to extracellular)
   KDO(2)-lipid IV(A) [periplasm] → KDO(2)-lipid IV(A) [extracellular space]

18. Oxalate:Formate antiporter (extracellular to periplasm)
   Oxalate [extracellular space] ⇌ Oxalate [periplasm]
   Genes: WP_043353027.1 or WP_052494874.1

19. P Xylt1
   P-methyltoluene [extracellular space] ⇌ P-methyltoluene [periplasm]

20. Toluene  outer membrane porin transport
   Toluene [extracellular space] ⇌ Toluene [periplasm]
   Genes: WP_043353027.1 or WP_052494874.1 or WP_082055085.1

21. Uridine transport via diffusion (extracellular to periplasm)
   Uridine [extracellular space] ⇌ Uridine [periplasm]

22. Vanillin transport via diffusion  extracellular to periplasm
   Vanillin [extracellular space] ⇌ Vanillin [periplasm]

23. Vanillate transport via diffusion  extracellular to periplasm
   Vanillate [extracellular space] ⇌ Vanillate [periplasm]

24. Novobiocin transport via diffusion (extracellular to periplasm)
   Novobiocin [extracellular space] ⇌ Novobiocin [periplasm]
   Genes: none (spontaneous)

25. Novobiocin transport via TolC system
   H+ [periplasm] + Novobiocin [periplasm] → H+ [cytosol] + Novobiocin [extracellular space]
   Genes: (WP_043348627.1 and WP_043351000.1 and WP_043358314.1) or (WP_043348627.1 and WP_043356016.1 and WP_043358314.1)

26. Rifampin transport via diffusion (extracellular to periplasm)
   Rifampin [extracellular space] ⇌ Rifampin [periplasm]
   Genes: none (spontaneous)

27. Rifampin transport via TolC system
   H+ [periplasm] + Rifampin [periplasm] → H+ [cytosol] + Rifampin [extracellular space]
   Genes: (WP_043348627.1 and WP_043351000.1 and WP_043358314.1) or (WP_043348627.1 and WP_043356016.1 and WP_043358314.1)